Pathway: Two-component system - Gloeocapsopsis dulcis
KEGG pathway gdu02020
Organism: Gloeocapsopsis dulcis (Prokaryotes > Bacteria > Cyanobacteriota > Gloeocapsopsis)
Genes are placed on KEGG's reference pathway by orthology. The organism may not use every step.
Class: Environmental Information Processing > Signal transduction

Interactions and regulation (reference wiring, genes placed by orthology)
  Orthophosphate is linked to P0S91_19830 [phoR] (relation type not given).
  P0S91_19830 [phoR] activates P0S91_19835 [phoB] and P0S91_04460 [phoB1] by phosphorylation.
  P0S91_19835 [phoB] induces expression of P0S91_04285 [ALP].
  P0S91_04460 [phoB1] induces expression of P0S91_04285 [ALP] and P0S91_26095 [phoD]/P0S91_01400 [phoD].
  Potassium cation activates P0S91_09190 [kdpD]/P0S91_09360 [kdpD].
  Manganese is linked to P0S91_16040 [manS] (relation type not given).
  P0S91_16040 [manS] activates P0S91_19350 [manR] by phosphorylation.
  P0S91_13960 [nblS] activates P0S91_03070 [nblR] by phosphorylation.
  P0S91_05110 [sasA] activates P0S91_17695 [rpaA] by phosphorylation.
  P0S91_13780 [pilJ] activates P0S91_13790 [pilH] by phosphorylation.
  P0S91_13785 [cheW] activates P0S91_07890 [cheB] group (P0S91_07890 [cheB], P0S91_13745 [cheB], P0S91_22030 [cheB], P0S91_13750 [cheBR], P0S91_22820 [cheBR]) by phosphorylation.
  The complex of P0S91_15400 [pixI]/P0S91_16535 [pixI] + P0S91_15405 [pixJ] group (P0S91_15405 [pixJ], P0S91_15410 [pixJ], P0S91_15415 [pixJ], P0S91_16540 [pixJ]) + P0S91_15420 [pixL]/P0S91_16545 [pixL] activates P0S91_15390 [pixG]/P0S91_16525 [pixG] and P0S91_15395 [pixH]/P0S91_16530 [pixH] by phosphorylation.

Genes
  P0S91_19830: HAMP domain-containing sensor histidine kinase [K07636; EC 2.7.13.3]
  P0S91_19835: response regulator transcription factor [K07657]
  P0S91_04460: response regulator transcription factor [K07658]
  P0S91_04285: alkaline phosphatase [K01077; EC 3.1.3.1]
  P0S91_26095: alkaline phosphatase D family protein [K01113; EC 3.1.3.1]
  P0S91_01400: alkaline phosphatase [K01113; EC 3.1.3.1]
  pstS (P0S91_13815): phosphate ABC transporter substrate-binding protein PstS [K02040]
  P0S91_15775: PstS family phosphate ABC transporter substrate-binding protein [K02040]
  P0S91_17280: PstS family phosphate ABC transporter substrate-binding protein [K02040]
  P0S91_19380: PstS family phosphate ABC transporter substrate-binding protein [K02040]
  P0S91_03760: substrate-binding domain-containing protein [K02040]
  P0S91_09190: universal stress protein [K07646; EC 2.7.13.3]
  P0S91_09360: universal stress protein [K07646; EC 2.7.13.3]
  kdpA (P0S91_09220): potassium-transporting ATPase subunit KdpA [K01546]
  kdpA (P0S91_09340): potassium-transporting ATPase subunit KdpA [K01546]
  kdpB (P0S91_09215): potassium-transporting ATPase subunit KdpB [K01547; EC 7.2.2.6]
  kdpB (P0S91_09345): potassium-transporting ATPase subunit KdpB [K01547; EC 7.2.2.6]
  kdpC (P0S91_09205): K(+)-transporting ATPase subunit C [K01548]
  kdpC (P0S91_09355): K(+)-transporting ATPase subunit C [K01548]
  P0S91_12250: heme A synthase [K02259; EC 1.17.99.9]
  dnaA (P0S91_15145): chromosomal replication initiator protein DnaA [K02313]
  P0S91_16375: efflux RND transporter permease subunit [K11326]
  P0S91_16040: ATP-binding protein [K11520; EC 2.7.13.3]
  P0S91_19350: response regulator transcription factor [K11521]
  P0S91_13960: ATP-binding protein [K07769; EC 2.7.13.3]
  P0S91_03070: response regulator transcription factor [K11332]
  P0S91_05110: histidine kinase [K08479; EC 2.7.13.3]
  P0S91_17695: response regulator transcription factor [K10697]
  P0S91_13920: response regulator transcription factor [K11329]
  P0S91_05015: response regulator transcription factor [K11329]
  P0S91_06955: M15 family metallopeptidase [K08641; EC 3.4.13.22]
  P0S91_24030: D-alanyl-D-alanine carboxypeptidase family protein [K07260; EC 3.4.17.14]
  P0S91_17955: ACT domain-containing protein [K00027; EC 1.1.1.38]
  P0S91_18315: fatty acid desaturase [K10255; EC 1.14.19.23, 1.14.19.45]
  P0S91_20375: P-II family nitrogen regulator [K04751]
  glnT (P0S91_19935): type III glutamate--ammonia ligase [K01915; EC 6.3.1.2]
  glnA (P0S91_05675): type I glutamate--ammonia ligase [K01915; EC 6.3.1.2]
  P0S91_14540: type IV pilin-like G/H family protein [K02650]
  P0S91_14545: type IV pilin-like G/H family protein [K02650]
  P0S91_13750: CheR family methyltransferase [K13924; EC 2.1.1.80, 3.1.1.61]
  P0S91_22820: CheR family methyltransferase [K13924; EC 2.1.1.80, 3.1.1.61]
  P0S91_13785: chemotaxis protein CheW [K03408]
  P0S91_07890: chemotaxis protein CheB [K03412; EC 3.1.1.61, 3.5.1.44]
  P0S91_13745: chemotaxis protein CheB [K03412; EC 3.1.1.61, 3.5.1.44]
  P0S91_22030: chemotaxis protein CheB [K03412; EC 3.1.1.61, 3.5.1.44]
  P0S91_13780: methyl-accepting chemotaxis protein [K02660]
  P0S91_13790: response regulator [K02658]
  P0S91_15405: methyl-accepting chemotaxis protein [K11525]
  P0S91_15410: methyl-accepting chemotaxis protein [K11525]
  P0S91_15415: methyl-accepting chemotaxis protein [K11525]
  P0S91_16540: methyl-accepting chemotaxis protein [K11525]
  P0S91_15400: chemotaxis protein CheW [K11524]
  P0S91_16535: chemotaxis protein CheW [K11524]
  P0S91_15420: hybrid sensor histidine kinase/response regulator [K11526]
  P0S91_16545: hybrid sensor histidine kinase/response regulator [K11526]
  P0S91_15390: response regulator [K11522]
  P0S91_16525: response regulator [K11522]
  P0S91_15395: response regulator [K11523]
  P0S91_16530: response regulator [K11523]
  P0S91_20195: GAF domain-containing protein [K11354; EC 2.7.13.3]
  P0S91_10125: Crp/Fnr family transcriptional regulator [K10914]
  glsA (P0S91_11735): glutaminase A [K01425; EC 3.5.1.2]
  cydB (P0S91_20205): cytochrome d ubiquinol oxidase subunit II [K00426; EC 7.1.1.7]
  P0S91_17495: SLBB domain-containing protein [K01991]
  P0S91_25170: low molecular weight phosphotyrosine protein phosphatase [K25307; EC 3.1.3.48]
  wecB (P0S91_16780): UDP-N-acetylglucosamine 2-epimerase (non-hydrolyzing) [K01791; EC 5.1.3.14]
  P0S91_15495: cellulase family glycosylhydrolase [K01179; EC 3.2.1.4]
  P0S91_07660: glycoside hydrolase family 5 protein [K01179; EC 3.2.1.4]
